Organism: Digitaria exilis
Source: MapMan bin assignment (PLAZA 5.0)

Genes assigned to this bin (4):
Dexi3B01G0016810, Dexi5B01G0023140, Dexi5A01G0022880, Dexi3A01G0016500

MapMan bin: Chromatin organisation > nucleosome remodeling > ISWI chromatin remodeling complexes > ISWI-CRA complex > component RINGLET/RLT
Identifier: 12.4.2.3.1
Parent bin: Chromatin organisation > nucleosome remodeling > ISWI chromatin remodeling complexes > ISWI-CRA complex
